Phenylalanine metabolism in Rahnella aquatilis CIP 78 65 ATCC 33071
Subsystem of AGORA2 Rahnella aquatilis CIP 78 65 ATCC 33071, a genome-scale metabolic model of Rahnella aquatilis CIP 78 65 ATCC 33071, version 2.01. It holds 13 reactions and 18 genes.

- D-Erythrose 4-phosphate + H2O + Phosphoenolpyruvate → 2-Dehydro-3-deoxy-D-arabino-heptonate 7-phosphate + phosphate in the cytosol. 3-deoxy-D-arabino-heptulosonate 7-phosphate synthetase (EC 4.1.2.15), encoded by unknown genes and (RAHAQ2_RS15250 or RAHAQ2_RS03660 or RAHAQ2_RS13710). MetaNetX MNXR1486.
- 2-Dehydro-3-deoxy-D-arabino-heptonate 7-phosphate → 3-Dehydroquinate + phosphate in the cytosol. 3-dehydroquinate synthase (EC 4.2.3.4), encoded by RAHAQ2_RS01380. MetaNetX MNXR1594.
- 3-Dehydroquinate → 3-Dehydroshikimate + H2O in the cytosol. 3-dehydroquinate dehydratase, irreversible (EC 4.2.1.10), encoded by RAHAQ2_RS19825. MetaNetX MNXR55233.
- 3-Dehydroshikimate + H+ + NADPH ⇌ NADP+ + Shikimate in the cytosol. shikimate dehydrogenase (EC 1.1.1.25), encoded by RAHAQ2_RS01925 or RAHAQ2_RS17905. MetaNetX MNXR55917.
- ATP + Shikimate → ADP + H+ + Shikimate 5-phosphate in the cytosol. shikimate kinase (EC 2.7.1.71), encoded by RAHAQ2_RS01375 or RAHAQ2_RS16810. MetaNetX MNXR4842.
- Phosphoenolpyruvate + Shikimate 5-phosphate ⇌ 5-O-(1-Carboxyvinyl)-3-phosphoshikimate + phosphate in the cytosol. 3-phosphoshikimate 1-carboxyvinyltransferase (EC 2.5.1.19), encoded by RAHAQ2_RS07560. MetaNetX MNXR4464.
- 5-O-(1-Carboxyvinyl)-3-phosphoshikimate → chorismate + phosphate in the cytosol. chorismate synthase (EC 4.2.3.5), encoded by RAHAQ2_RS06185. MetaNetX MNXR1160.
- chorismate → Prephenate in the cytosol. chorismate mutase (EC 5.4.99.5), encoded by RAHAQ2_RS05480. MetaNetX MNXR1159.
- L-Arogenate + Oxaloacetate ⇌ L-aspartate + Prephenate in the cytosol. L-arogenate:2-oxoglutarate aminotransferase (EC 2.6.1.57), encoded by RAHAQ2_RS20140. MetaNetX MNXR8691.
- H+ + Prephenate → CO2 + H2O + keto-phenylpyruvate in the cytosol. prephenate dehydratase (EC 4.2.1.51), encoded by RAHAQ2_RS03670 or RAHAQ2_RS20160. MetaNetX MNXR4404.
- 2-Oxoglutarate + L-phenylalanine ⇌ L-glutamate + keto-phenylpyruvate in the cytosol. Phenylalanine Transaminase (EC 2.6.1.1, 2.6.1.42, 2.6.1.5, 2.6.1.57, 2.6.1.58, 2.6.1.9), encoded by RAHAQ2_RS20140 or (RAHAQ2_RS08880 and unknown gene). Rhea 25155; KEGG R00694; MetaNetX MNXR102631.
- O2 + keto-phenylpyruvate → 2-Hydroxyphenylacetate + CO2 in the cytosol. Phenylpyruvate:Oxygen Oxidoreductase (Hydroxylating, Decarboxylating) (EC 1.13.11.27), encoded by RAHAQ2_RS21935. Rhea 31110; KEGG R01372; MetaNetX MNXR103126.
- Pyrroloquinoline-quinone + Quinate → 3-Dehydroquinate + Reduced pyrroloquinoline-quinone in the cytosol. Quinate:pyrroloquinoline-quinone 5-oxidoreductase (EC 1.1.99.25), encoded by RAHAQ2_RS22565. MetaNetX MNXR84091.